EMBL GEMs Nakamurella panacisegetis P4 7 KCTC 19426 CECT 7604: Transport, Inner Membrane
Organism: Nakamurella panacisegetis P4 7 KCTC 19426 CECT 7604
86 reactions and 49 genes.
The model file names no subsystems; reactions are grouped by the subsystem or pathway that their identifiers have in BiGG, VMH, KEGG or MetaCyc, so a group may be only a fragment of its pathway.

1. 1,2 diacylglycerol transport via flipping (periplasm to cytoplasm, n-C16:0) (12DGR160tipp)
   1,2-Diacyl-sn-glycerol (dihexadecanoyl, n-C16:0) [periplasm] => 1,2-Diacyl-sn-glycerol (dihexadecanoyl, n-C16:0) [cytosol]

2. 2-Acyl-sn-glycero-3-phosphoethanolamine (n-C12:0) transporter via facilitated diffusion (periplasm) (2AGPE120tipp)
   2-Acyl-sn-glycero-3-phosphoethanolamine (n-C12:0) [periplasm] => 2-Acyl-sn-glycero-3-phosphoethanolamine (n-C12:0) [cytosol]

3. 2-Acyl-sn-glycero-3-phosphoethanolamine (n-C14:0) transporter via facilitated diffusion (periplasm) (2AGPE140tipp)
   2-Acyl-sn-glycero-3-phosphoethanolamine (n-C14:0) [periplasm] => 2-Acyl-sn-glycero-3-phosphoethanolamine (n-C14:0) [cytosol]

4. 2-Acyl-sn-glycero-3-phosphoethanolamine (n-C14:1) transporter via facilitated diffusion (periplasm) (2AGPE141tipp)
   2-Acyl-sn-glycero-3-phosphoethanolamine (n-C14:1) [periplasm] => 2-Acyl-sn-glycero-3-phosphoethanolamine (n-C14:1) [cytosol]

5. 2-Acyl-sn-glycero-3-phosphoethanolamine (n-C16:0) transporter via facilitated diffusion (periplasm) (2AGPE160tipp)
   2-Acyl-sn-glycero-3-phosphoethanolamine (n-C16:0) [periplasm] => 2-Acyl-sn-glycero-3-phosphoethanolamine (n-C16:0) [cytosol]

6. 2-Acyl-sn-glycero-3-phosphoethanolamine (n-C16:1) transporter via facilitated diffusion (periplasm) (2AGPE161tipp)
   2-Acyl-sn-glycero-3-phosphoethanolamine (n-C16:1) [periplasm] => 2-Acyl-sn-glycero-3-phosphoethanolamine (n-C16:1) [cytosol]

7. 2-Acyl-sn-glycero-3-phosphoethanolamine (n-C18:0) transporter via facilitated diffusion (periplasm) (2AGPE180tipp)
   2-Acyl-sn-glycero-3-phosphoethanolamine (n-C18:0) [periplasm] => 2-Acyl-sn-glycero-3-phosphoethanolamine (n-C18:0) [cytosol]

8. 2-Acyl-sn-glycero-3-phosphoethanolamine (n-C18:1) transporter via facilitated diffusion (periplasm) (2AGPE181tipp)
   2-Acyl-sn-glycero-3-phosphoethanolamine (n-C18:1) [periplasm] => 2-Acyl-sn-glycero-3-phosphoethanolamine (n-C18:1) [cytosol]

9. 2-Acyl-sn-glycero-3-phosphoglycerol (n-C16:0) transporter via facilitated diffusion (periplasm) (2AGPG160tipp)
   2-Acyl-sn-glycero-3-phosphoglycerol (n-C16:0) [periplasm] => 2-Acyl-sn-glycero-3-phosphoglycerol (n-C16:0) [cytosol]

10. 2-Acyl-sn-glycero-3-phosphoglycerol (n-C18:0) transporter via facilitated diffusion (periplasm) (2AGPG180tipp)
   2-Acyl-sn-glycero-3-phosphoglycerol (n-C18:0) [periplasm] => 2-Acyl-sn-glycero-3-phosphoglycerol (n-C18:0) [cytosol]

11. 2DHGLCNkt tpp (2DHGLCNkt_tpp)
   H+ [periplasm] + 2-Dehydro-D-gluconate [periplasm] => H+ [cytosol] + 2-Dehydro-D-gluconate [cytosol]

12. 4 hydroxyphenylacetate transport in via proton symport periplasm (4HOXPACt2pp)
   H+ [periplasm] + 4-Hydroxyphenylacetate [periplasm] => H+ [cytosol] + 4-Hydroxyphenylacetate [cytosol]
   Genes: WP_090474496.1

13. 4-hydroxy-L-threonine transport (4HTHRtrpp)
   H+ [periplasm] + 4-Hydroxy-L-threonine [periplasm] <=> 4-Hydroxy-L-threonine [cytosol] + H+ [cytosol]

14. Allantoin transport in via proton symport (periplasm) (ALLTNt2rpp)
   Allantoin [periplasm] + H+ [periplasm] <=> Allantoin [cytosol] + H+ [cytosol]
   Genes: WP_090475038.1

15. L-arabinose transport via proton antiport (periplasm) (ARBt3ipp)
   L-Arabinose [cytosol] + H+ [periplasm] => H+ [cytosol] + L-Arabinose [periplasm]
   Genes: WP_090474875.1

16. L-arginine transport via ABC system (periplasm) (ARGabcpp), EC 3.6.3.21
   ATP [cytosol] + H2O [cytosol] + L-Arginine [periplasm] => ADP [cytosol] + L-Arginine [cytosol] + H+ [cytosol] + Phosphate [cytosol]
   Genes: WP_090480884.1 and WP_090481993.1

17. Arsenite transporter via sodium antiport (periplasm) (ASO3t4pp)
   Arsenite [cytosol] + Sodium [periplasm] => Sodium [cytosol] + Arsenite [periplasm]
   Genes: WP_090481232.1

18. Arsenite efflux via ATP hydrolysis (periplasm) (ASO3t8pp), EC 3.6.3.16
   Arsenite [cytosol] + ATP [cytosol] + H2O [cytosol] => ADP [cytosol] + H+ [cytosol] + Phosphate [cytosol] + Arsenite [periplasm]
   Genes: WP_090477686.1

19. Butanesulfonate transport via ABC system (periplasm) (BUTSO3abcpp)
   ATP [cytosol] + H2O [cytosol] + Butanesulfonate [periplasm] => ADP [cytosol] + Butanesulfonate [cytosol] + H+ [cytosol] + Phosphate [cytosol]
   Genes: WP_090474374.1 and WP_090474376.1 and WP_090474377.1

20. Calcium transport via ABC system (periplasm) (CA2abcpp), EC 3.6.3.8
   ATP [cytosol] + H2O [cytosol] + Calcium [periplasm] => ADP [cytosol] + Calcium [cytosol] + H+ [cytosol] + Phosphate [cytosol]
   Genes: WP_090477354.1

21. Cellobiose transport via PEPPyr PTS (CELBpts)
   Phosphoenolpyruvate [cytosol] + Cellobiose [extracellular space] => Pyruvate [cytosol] + 6pgg c [cytosol]

22. L-Cysteinylglycine (Cys-Gly) transport via ABC system (periplasm) (CGLYabcpp)
   ATP [cytosol] + H2O [cytosol] + Cys-Gly [periplasm] => ADP [cytosol] + Cys-Gly [cytosol] + H+ [cytosol] + Phosphate [cytosol]
   Genes: (WP_090475952.1 and WP_090478084.1 and WP_090478089.1 and WP_090480193.1 and WP_090481897.1) or (WP_090478078.1 and WP_090478084.1 and WP_090478089.1 and WP_090480193.1 and WP_090481897.1)

23. Copper transport via ABC system (periplasm) (CUabcpp), EC 3.6.3.4
   ATP [cytosol] + H2O [cytosol] + Cu2+ [periplasm] => ADP [cytosol] + Cu2+ [cytosol] + H+ [cytosol] + Phosphate [cytosol]
   Genes: WP_090480877.1 or (WP_090474760.1 and WP_090475869.1 and WP_090481290.1)

24. D-arabinose transport via proton antiport (periplasm) (DARBt3ipp)
   H+ [periplasm] + D Arabinose [cytosol] => H+ [cytosol] + D Arabinose [periplasm]
   Genes: WP_090474875.1 or WP_090474973.1

25. 1-deoxy-d-xyluose transport (DXYLUDtpp)
   H+ [periplasm] + 1-deoxy-D-xylulose [periplasm] => 1-deoxy-D-xylulose [cytosol] + H+ [cytosol]

26. Ethanesulfonate transport via ABC system (periplasm) (ETHSO3abcpp)
   ATP [cytosol] + H2O [cytosol] + Ethanesulfonate [periplasm] => ADP [cytosol] + Ethanesulfonate [cytosol] + H+ [cytosol] + Phosphate [cytosol]
   Genes: WP_090474374.1 and WP_090474376.1 and WP_090474377.1

27. Iron (II) transport via ABC system (GTP) (periplasm) (FE2Gabcpp)
   GTP [cytosol] + H2O [cytosol] + Fe2+ [periplasm] => Fe2+ [cytosol] + GDP [cytosol] + H+ [cytosol] + Phosphate [cytosol]
   Genes: WP_090480955.1

28. Iron (III) transport via ABC system (GTP) (periplasm) (FE3Gabcpp)
   GTP [cytosol] + H2O [cytosol] + Fe3+ [periplasm] => Fe3+ [cytosol] + GDP [cytosol] + H+ [cytosol] + Phosphate [cytosol]
   Genes: WP_090480955.1

29. Enterochelin transport2 via ABC system periplasm (FEENTER2tpp)
   ATP [cytosol] + Enterochelin [cytosol] + H2O [cytosol] => ADP [cytosol] + H+ [cytosol] + Phosphate [cytosol] + Enterochelin [periplasm]
   Genes: WP_090481059.1

30. Enterochelin transport (secretion) (FEENTERtpp)
   Enterochelin [cytosol] + H+ [periplasm] => H+ [cytosol] + Enterochelin [periplasm]
   Genes: WP_090477058.1 or WP_090481228.1

31. D-gluconate transport via proton symport, reversible (periplasm) (GLCNt2rpp)
   D-Gluconate [periplasm] + H+ [periplasm] <=> D-Gluconate [cytosol] + H+ [cytosol]
   Genes: WP_090474601.1

32. D-glucose transport in via proton symport (periplasm) (GLCt2pp)
   D-Glucose [periplasm] + H+ [periplasm] => D-Glucose [cytosol] + H+ [cytosol]
   Genes: WP_090476115.1

33. Glycerol transport via channel (periplasm) (GLYCtpp)
   Glycerol [cytosol] <=> Glycerol [periplasm]
   Genes: WP_090482534.1 (can also be spontaneous)

34. Reduced glutathione via ABC system (periplasm) (GTHRDabcpp)
   ATP [cytosol] + H2O [cytosol] + Reduced glutathione [periplasm] => ADP [cytosol] + Reduced glutathione [cytosol] + H+ [cytosol] + Phosphate [cytosol]
   Genes: (WP_090476007.1 and WP_090480196.1 and WP_090481108.1 and WP_090481897.1) or (WP_090479279.1 and WP_090480196.1 and WP_090481108.1 and WP_090481897.1)

35. H2O transport via diffusion (periplasm) (H2Otpp)
   H2O [periplasm] <=> H2O [cytosol]
   Genes: none (spontaneous)

36. Hydrogen transport diffusion (periplasm) (H2tpp)
   H2 [periplasm] <=> H2 [cytosol]
   Genes: none (spontaneous)

37. Hexanoate transport via proton symport, reversible (periplasm) (HEXt2rpp)
   H+ [periplasm] + Hexanoate (n-C6:0) [periplasm] <=> H+ [cytosol] + Hexanoate (n-C6:0) [cytosol]

38. L-histidine transport via ABC system (periplasm) (HISabcpp), EC 3.6.3.21
   ATP [cytosol] + H2O [cytosol] + L-Histidine [periplasm] => ADP [cytosol] + H+ [cytosol] + L-Histidine [cytosol] + Phosphate [cytosol]
   Genes: WP_090480884.1 and WP_090481993.1

39. L-isoleucine transport via ABC system (periplasm) (ILEabcpp)
   ATP [cytosol] + H2O [cytosol] + L-Isoleucine [periplasm] => ADP [cytosol] + H+ [cytosol] + L-Isoleucine [cytosol] + Phosphate [cytosol]
   Genes: WP_090478653.1 and WP_090478656.1 and WP_090478661.1 and WP_090478664.1 and WP_090482586.1

40. Isethionate transport via ABC system (periplasm) (ISETACabcpp)
   ATP [cytosol] + H2O [cytosol] + Isethionic acid [periplasm] => ADP [cytosol] + H+ [cytosol] + Isethionic acid [cytosol] + Phosphate [cytosol]
   Genes: WP_090474374.1 and WP_090474376.1 and WP_090474377.1

41. L-leucine transport via ABC system (periplasm) (LEUabcpp)
   ATP [cytosol] + H2O [cytosol] + L-Leucine [periplasm] => ADP [cytosol] + H+ [cytosol] + L-Leucine [cytosol] + Phosphate [cytosol]
   Genes: WP_090478653.1 and WP_090478656.1 and WP_090478661.1 and WP_090478664.1 and WP_090482586.1

42. L-lysine transport via ABC system (periplasm) (LYSabcpp), EC 3.6.3.21
   ATP [cytosol] + H2O [cytosol] + L-Lysine [periplasm] => ADP [cytosol] + H+ [cytosol] + L-Lysine [cytosol] + Phosphate [cytosol]
   Genes: WP_090480884.1 and WP_090481993.1

43. Manganese (Mn+2) transport in via proton symport (periplasm) (MNt2pp)
   H+ [periplasm] + Mn2+ [periplasm] => H+ [cytosol] + Mn2+ [cytosol]
   Genes: WP_090481602.1

44. Methanesulfonate transport via ABC system (periplasm) (MSO3abcpp)
   ATP [cytosol] + H2O [cytosol] + Methanesulfonate [periplasm] => ADP [cytosol] + H+ [cytosol] + Methanesulfonate [cytosol] + Phosphate [cytosol]
   Genes: WP_090474374.1 and WP_090474376.1 and WP_090474377.1

45. Oxaloacetate transport via proton symport 2 H  periplasm (OAAt2_2pp)
   2 H+ [periplasm] + Oxaloacetate [periplasm] => 2 H+ [cytosol] + Oxaloacetate [cytosol]
   Genes: WP_090481085.1

46. Phosphatidate transport via ABC system (n-C12:0, periplasm) (PA120abcpp)
   ATP [cytosol] + H2O [cytosol] + 1,2-didodecanoyl-sn-glycerol 3-phosphate [cytosol] => ADP [cytosol] + H+ [cytosol] + Phosphate [cytosol] + 1,2-didodecanoyl-sn-glycerol 3-phosphate [periplasm]
   Genes: WP_090474028.1

47. Phosphatidate transport via ABC system (n-C14:0, periplasm) (PA140abcpp)
   ATP [cytosol] + H2O [cytosol] + 1,2-ditetradecanoyl-sn-glycerol 3-phosphate [cytosol] => ADP [cytosol] + H+ [cytosol] + Phosphate [cytosol] + 1,2-ditetradecanoyl-sn-glycerol 3-phosphate [periplasm]
   Genes: WP_090474028.1

48. Phosphatidate transport via ABC system (n-C14:1, periplasm) (PA141abcpp)
   ATP [cytosol] + H2O [cytosol] + 1,2-ditetradec-7-enoyl-sn-glycerol 3-phosphate [cytosol] => ADP [cytosol] + H+ [cytosol] + Phosphate [cytosol] + 1,2-ditetradec-7-enoyl-sn-glycerol 3-phosphate [periplasm]
   Genes: WP_090474028.1

49. Phosphatidate transport via ABC system (n-C16:1, periplasm) (PA161abcpp)
   ATP [cytosol] + H2O [cytosol] + 1,2-dihexadec-9-enoyl-sn-glycerol 3-phosphate [cytosol] => ADP [cytosol] + H+ [cytosol] + Phosphate [cytosol] + 1,2-dihexadec-9-enoyl-sn-glycerol 3-phosphate [periplasm]
   Genes: WP_090474028.1

50. Phosphatidate transport via ABC system (n-C18:1, periplasm) (PA181abcpp)
   ATP [cytosol] + H2O [cytosol] + 1,2-dioctadec-11-enoyl-sn-glycerol 3-phosphate [cytosol] => ADP [cytosol] + H+ [cytosol] + Phosphate [cytosol] + 1,2-dioctadec-11-enoyl-sn-glycerol 3-phosphate [periplasm]
   Genes: WP_090474028.1

51. Phenylacetic acid transport via sodium symport MSF (PACt3)
   Sodium [periplasm] + Phenylacetic acid [periplasm] <=> Sodium [cytosol] + Phenylacetic acid [cytosol]

52. Phosphatidylethanolamine transport via ABC system (n-C12:0, periplasm) (PE120abcpp)
   ATP [cytosol] + H2O [cytosol] + Phosphatidylethanolamine (didodecanoyl, n-C12:0) [cytosol] => ADP [cytosol] + H+ [cytosol] + Phosphate [cytosol] + Phosphatidylethanolamine (didodecanoyl, n-C12:0) [periplasm]
   Genes: WP_090474028.1 or WP_090481622.1

53. Phosphatidylethanolamine transport via ABC system (n-C14:0, periplasm) (PE140abcpp)
   ATP [cytosol] + H2O [cytosol] + Phosphatidylethanolamine (ditetradecanoyl, n-C14:0) [cytosol] => ADP [cytosol] + H+ [cytosol] + Phosphate [cytosol] + Phosphatidylethanolamine (ditetradecanoyl, n-C14:0) [periplasm]
   Genes: WP_090474028.1

54. Phosphatidylethanolamine transport via ABC system (n-C14:1, periplasm) (PE141abcpp)
   ATP [cytosol] + H2O [cytosol] + Phosphatidylethanolamine (ditetradec-7-enoyl, n-C14:1) [cytosol] => ADP [cytosol] + H+ [cytosol] + Phosphate [cytosol] + Phosphatidylethanolamine (ditetradec-7-enoyl, n-C14:1) [periplasm]
   Genes: WP_090474028.1

55. Phosphatidylethanolamine transport via ABC system (n-C16:0, periplasm) (PE160abcpp)
   ATP [cytosol] + H2O [cytosol] + Phosphatidylethanolamine (dihexadecanoyl, n-C16:0) [cytosol] => ADP [cytosol] + H+ [cytosol] + Phosphate [cytosol] + Phosphatidylethanolamine (dihexadecanoyl, n-C16:0) [periplasm]
   Genes: WP_090474028.1 or WP_090481622.1

56. Phosphatidylethanolamine transport via ABC system (n-C16:1, periplasm) (PE161abcpp)
   ATP [cytosol] + H2O [cytosol] + Phosphatidylethanolamine (dihexadec-9enoyl, n-C16:1) [cytosol] => ADP [cytosol] + H+ [cytosol] + Phosphate [cytosol] + Phosphatidylethanolamine (dihexadec-9enoyl, n-C16:1) [periplasm]
   Genes: WP_090474028.1 or WP_090481622.1

57. Phosphatidylethanolamine transport via ABC system (n-C18:0, periplasm) (PE180abcpp)
   ATP [cytosol] + H2O [cytosol] + Phosphatidylethanolamine (dioctadecanoyl, n-C18:0) [cytosol] => ADP [cytosol] + H+ [cytosol] + Phosphate [cytosol] + Phosphatidylethanolamine (dioctadecanoyl, n-C18:0) [periplasm]
   Genes: WP_090474028.1 or WP_090481622.1

58. Phosphatidylethanolamine transport via ABC system (n-C18:1, periplasm) (PE181abcpp)
   ATP [cytosol] + H2O [cytosol] + Phosphatidylethanolamine (dioctadec-11-enoyl, n-C18:1) [cytosol] => ADP [cytosol] + H+ [cytosol] + Phosphate [cytosol] + Phosphatidylethanolamine (dioctadec-11-enoyl, n-C18:1) [periplasm]
   Genes: WP_090474028.1 or WP_090481622.1

59. Phosphatidylglycerol transport via ABC system (n-C12:0, periplasm) (PG120abcpp)
   ATP [cytosol] + H2O [cytosol] + Phosphatidylglycerol (didodecanoyl, n-C12:0) [cytosol] => ADP [cytosol] + H+ [cytosol] + Phosphate [cytosol] + Phosphatidylglycerol (didodecanoyl, n-C12:0) [periplasm]
   Genes: WP_090474028.1

60. Phosphatidylglycerol transport via ABC system (n-C14:0, periplasm) (PG140abcpp)
   ATP [cytosol] + H2O [cytosol] + Phosphatidylglycerol (ditetradecanoyl, n-C14:0) [cytosol] => ADP [cytosol] + H+ [cytosol] + Phosphate [cytosol] + Phosphatidylglycerol (ditetradecanoyl, n-C14:0) [periplasm]
   Genes: WP_090474028.1

61. Phosphatidylglycerol transport via ABC system (n-C14:1, periplasm) (PG141abcpp)
   ATP [cytosol] + H2O [cytosol] + Phosphatidylglycerol (ditetradec-7-enoyl, n-C14:1) [cytosol] => ADP [cytosol] + H+ [cytosol] + Phosphate [cytosol] + Phosphatidylglycerol (ditetradec-7-enoyl, n-C14:1) [periplasm]
   Genes: WP_090474028.1

62. Phosphatidylglycerol transport via ABC system (n-C16:0, periplasm) (PG160abcpp)
   ATP [cytosol] + H2O [cytosol] + Phosphatidylglycerol (dihexadecanoyl, n-C16:0) [cytosol] => ADP [cytosol] + H+ [cytosol] + Phosphate [cytosol] + Phosphatidylglycerol (dihexadecanoyl, n-C16:0) [periplasm]
   Genes: WP_090474028.1

63. Phosphatidylglycerol transport via ABC system (n-C16:1, periplasm) (PG161abcpp)
   ATP [cytosol] + H2O [cytosol] + Phosphatidylglycerol (dihexadec-9-enoyl, n-C16:1) [cytosol] => ADP [cytosol] + H+ [cytosol] + Phosphate [cytosol] + Phosphatidylglycerol (dihexadec-9-enoyl, n-C16:1) [periplasm]
   Genes: WP_090474028.1

64. Phosphatidylglycerol transport via ABC system (n-C18:0, periplasm) (PG180abcpp)
   ATP [cytosol] + H2O [cytosol] + Phosphatidylglycerol (dioctadecanoyl, n-C18:0) [cytosol] => ADP [cytosol] + H+ [cytosol] + Phosphate [cytosol] + Phosphatidylglycerol (dioctadecanoyl, n-C18:0) [periplasm]
   Genes: WP_090474028.1

65. Phosphatidylglycerol transport via ABC system (n-C18:1, periplasm) (PG181abcpp)
   ATP [cytosol] + H2O [cytosol] + Phosphatidylglycerol (dioctadec-11-enoyl, n-C18:1) [cytosol] => ADP [cytosol] + H+ [cytosol] + Phosphate [cytosol] + Phosphatidylglycerol (dioctadec-11-enoyl, n-C18:1) [periplasm]
   Genes: WP_090474028.1

66. Phosphatidylglycerophosphate transport via ABC system (n-C16:0, periplasm) (PGP160abcpp)
   ATP [cytosol] + H2O [cytosol] + Phosphatidylglycerophosphate (dihexadecanoyl, n-C16:0) [cytosol] => ADP [cytosol] + H+ [cytosol] + Phosphate [cytosol] + Phosphatidylglycerophosphate (dihexadecanoyl, n-C16:0) [periplasm]
   Genes: WP_090474028.1 or WP_090481622.1

67. Protoheme transport via ABC system (periplasm) (PHEMEabcpp), EC 3.6.3.41
   ATP [cytosol] + H2O [cytosol] + Protoheme [cytosol] => ADP [cytosol] + H+ [cytosol] + Phosphate [cytosol] + Protoheme [periplasm]

68. Inorganic diphosphatase (one proton translocation) (periplasm) (PPA_1pp), EC 3.6.1.1
   H2O [cytosol] + Diphosphate [cytosol] => 2 Phosphate [cytosol] + H+ [periplasm]
   Genes: WP_090476062.1

69. L-Prolinylglycine (Pro-Gly) transport via ABC system (periplasm) (PROGLYabcpp)
   ATP [cytosol] + H2O [cytosol] + L-Prolinylglycine [periplasm] => ADP [cytosol] + H+ [cytosol] + Phosphate [cytosol] + L-Prolinylglycine [cytosol]
   Genes: (WP_090475952.1 and WP_090478084.1 and WP_090478089.1 and WP_090480193.1 and WP_090481897.1) or (WP_090478078.1 and WP_090478084.1 and WP_090478089.1 and WP_090480193.1 and WP_090481897.1)

70. Putrescine transport in via proton symport (PTRCt2pp)
   H+ [periplasm] + Putrescine [periplasm] => H+ [cytosol] + Putrescine [cytosol]
   Genes: WP_090474235.1

71. D-ribose transport via ABC system (periplasm) (RIBabcpp), EC 3.6.3.17
   ATP [cytosol] + H2O [cytosol] + D-Ribose [periplasm] => ADP [cytosol] + H+ [cytosol] + Phosphate [cytosol] + D-Ribose [cytosol]
   Genes: WP_090474974.1

72. Salmochelin S4 transport via ABC system periplasm (SALCHS4abcpp)
   ATP [cytosol] + H2O [cytosol] + Salmochelin-S4 [cytosol] => ADP [cytosol] + H+ [cytosol] + Phosphate [cytosol] + Salmochelin-S4 [periplasm]
   Genes: WP_090481059.1

73. Shikimate transport in via proton symport (periplasm) (SKMt2pp)
   H+ [periplasm] + Shikimate [periplasm] => H+ [cytosol] + Shikimate [cytosol]
   Genes: WP_090474554.1

74. Sulfoacetate transport via ABC system (periplasm) (SULFACabcpp)
   ATP [cytosol] + H2O [cytosol] + Sulfoacetate [periplasm] => ADP [cytosol] + H+ [cytosol] + Phosphate [cytosol] + Sulfoacetate [cytosol]
   Genes: WP_090474374.1 and WP_090474376.1 and WP_090474377.1

75. Taurine transport via ABC system (periplasm) (TAURabcpp), EC 3.6.3.36
   ATP [cytosol] + H2O [cytosol] + Taurine [periplasm] => ADP [cytosol] + H+ [cytosol] + Phosphate [cytosol] + Taurine [cytosol]
   Genes: WP_090474374.1 and WP_090474376.1 and WP_090474377.1

76. Urea transport via facilitate diffusion (periplasm) (UREAtpp)
   Urea [periplasm] <=> Urea [cytosol]
   Genes: WP_090482534.1

77. L-valine transport via ABC system (periplasm) (VALabcpp)
   ATP [cytosol] + H2O [cytosol] + L-Valine [periplasm] => ADP [cytosol] + H+ [cytosol] + Phosphate [cytosol] + L-Valine [cytosol]
   Genes: WP_090478653.1 and WP_090478656.1 and WP_090478661.1 and WP_090478664.1 and WP_090482586.1

78. L-xylulose transport in via proton symport (periplasm) (XYLUt2pp)
   H+ [periplasm] + L-Xylulose [periplasm] => H+ [cytosol] + L-Xylulose [cytosol]

79. Arsenate reversible transport via symport (periplasm) (ASO4rt2rpp)
   H+ [periplasm] + Arsenate [periplasm] <=> Arsenate [cytosol] + H+ [cytosol]

80. Arsenate transporter via sodium antiport (periplasm) (ASO4t4pp)
   Arsenate [cytosol] + Sodium [periplasm] => Sodium [cytosol] + Arsenate [periplasm]
   Genes: WP_090481232.1

81. L-cysteine export via ABC system (cytoplasm to periplasm) (CYSabc2pp), EC 3.6.3.21
   ATP [cytosol] + L-Cysteine [cytosol] + H2O [cytosol] => ADP [cytosol] + H+ [cytosol] + Phosphate [cytosol] + L-Cysteine [periplasm]

82. L-cysteine uptake via ABC system (periplasm) (CYSabcpp), EC 3.6.3.21
   ATP [cytosol] + H2O [cytosol] + L-Cysteine [periplasm] => ADP [cytosol] + L-Cysteine [cytosol] + H+ [cytosol] + Phosphate [cytosol]
   Genes: WP_090474009.1 and WP_090474355.1 and WP_090476127.1

83. Lactose transport via proton aniport (periplasm) (LCTSt3ipp)
   Lactose [cytosol] + H+ [periplasm] => H+ [cytosol] + Lactose [periplasm]
   Genes: WP_090474875.1

84. Lactose transport via proton symport (periplasm) (LCTStpp)
   H+ [periplasm] + Lactose [periplasm] <=> H+ [cytosol] + Lactose [cytosol]

85. L-threonine transport via ABC system (periplasm) (THRabcpp)
   ATP [cytosol] + H2O [cytosol] + L-Threonine [periplasm] => ADP [cytosol] + H+ [cytosol] + Phosphate [cytosol] + L-Threonine [cytosol]
   Genes: WP_090478653.1 and WP_090478656.1 and WP_090478661.1 and WP_090478664.1 and WP_090482586.1

86. L-threonine efflux transport via proton antiport (periplasm) (THRt2pp)
   L-Threonine [cytosol] + H+ [periplasm] => H+ [cytosol] + L-Threonine [periplasm]
   Genes: WP_090481085.1

Genes: WP_090474496.1, WP_090475038.1, WP_090474875.1, WP_090480884.1, WP_090481993.1, WP_090481232.1, WP_090477686.1, WP_090474374.1, WP_090474376.1, WP_090474377.1, WP_090477354.1, WP_090475952.1, WP_090478084.1, WP_090478089.1, WP_090480193.1, WP_090481897.1, WP_090478078.1, WP_090480877.1, WP_090474760.1, WP_090475869.1, WP_090481290.1, WP_090474009.1, WP_090474355.1, WP_090476127.1, WP_090474973.1, WP_090480955.1, WP_090481059.1, WP_090477058.1, WP_090481228.1, WP_090474601.1, WP_090476115.1, WP_090482534.1, WP_090476007.1, WP_090480196.1, WP_090481108.1, WP_090479279.1, WP_090478653.1, WP_090478656.1, WP_090478661.1, WP_090478664.1, WP_090482586.1, WP_090481602.1, WP_090481085.1, WP_090474028.1, WP_090481622.1, WP_090476062.1, WP_090474235.1, WP_090474974.1, WP_090474554.1